EMBL GEMs Streptomyces pathocidini NRRL B 24287: TCA cycle
Organism: Streptomyces pathocidini NRRL B 24287
3 reactions and 1 gene.
The model file names no subsystems; reactions are grouped by the subsystem or pathway that their identifiers have in BiGG, VMH, KEGG or MetaCyc, so a group may be only a fragment of its pathway.

reaction | equation | compartment | EC | gene rule | PMID
2-oxoglutarate synthase (rev) | 2-Oxoglutarate + Coenzyme A + H+ + Oxidized ferredoxin → CO2 + Succinyl-CoA + Reduced ferredoxin | cytosol | 1.2.7.3 | - | -
Pyruvate carboxylase | ATP + Bicarbonate + Pyruvate → ADP + H+ + Oxaloacetate + Phosphate | cytosol | 6.4.1.1 | WP_055471038.1 | -
Pyruvate dehydrogenase (dihydrolipoamide dehydrogenase) reversible | Nicotinamide adenine dinucleotide + Dihydrolipoamide → H+ + Nicotinamide adenine dinucleotide - reduced + Lipoamide | cytosol | 1.8.1.4 | - | -